N-acetylmuramate degradation in Pasteurella testudinis DSM 23072

Class: Amino-sugar metabolism. Proteins placed by automatic annotation (unreviewed entries).

Member: N-acetylmuramic acid 6-phosphate etherase (EC 4.2.1.126). Genes: murQ (SAMN05660772_01471, A0A1W1VA37)
  N-acetyl-D-muramate 6-phosphate + H2O = N-acetyl-D-glucosamine 6-phosphate + (R)-lactate [RHEA:26410]
